Lipoprotein biosynthesis (signal peptide cleavage) in Acidithiobacillus thiooxidans ATCC 19377

Class: Protein modification. Proteins placed by automatic annotation (unreviewed entries).

Other members. Genes: lspA (GCD22_02807, A0A543Q3V8)
